GDP-L-fucose biosynthesis via de novo pathway in Polynucleobacter aenigmaticus

Class: Nucleotide-sugar biosynthesis. Proteins placed by automatic annotation (unreviewed entries).

Sub-pathway: GDP-L-fucose from GDP-alpha-D-mannose
Step 2 of 2: GDP-L-fucose synthase (EC 1.1.1.271). Genes: fcl (CBI30_09470, A0A254PVQ0)
  GDP-beta-L-fucose + NADP(+) = GDP-4-dehydro-alpha-D-rhamnose + NADPH + H(+) [RHEA:18885]
